Organism: Quercus lobata
Source: MapMan bin assignment (PLAZA 5.0)

Genes assigned to this bin (2):
- LOC115972132 (Cysteine proteinases superfamily protein)
- LOC115965379 (OVARIAN TUMOR DOMAIN-containing deubiquitinating enzyme 5-like)

MapMan bin: Protein homeostasis > ubiquitin-proteasome system > ubiquitin-fold protein deconjugation > ubiquitin deconjugation > OTU deubiquitinase activities > deubiquitinase (OTU5)
Identifier: 19.2.3.1.2.4
Parent bin: Protein homeostasis > ubiquitin-proteasome system > ubiquitin-fold protein deconjugation > ubiquitin deconjugation > OTU deubiquitinase activities
